Peptidyl-diphthamide biosynthesis in Decorospora gaudefroyi

Class: Protein modification. Proteins placed by automatic annotation (unreviewed entries).

Member: 2-(3-amino-3-carboxypropyl)histidine synthase (EC 2.5.1.108). Genes: BDW02DRAFT_494630 (A0A6A5KJM1)
  L-histidyl-[translation elongation factor 2] + S-adenosyl-L-methionine = 2-[(3S)-amino-3-carboxypropyl]-L-histidyl-[translation elongation factor 2] + S-methyl-5'-thioadenosine + H(+) [RHEA:36783]
Member: diphthine methyl ester synthase (EC 2.1.1.314). Genes: BDW02DRAFT_493822 (A0A6A5KM33)
  2-[(3S)-amino-3-carboxypropyl]-L-histidyl-[translation elongation factor 2] + 4 S-adenosyl-L-methionine = diphthine methyl ester-[translation elongation factor 2] + 4 S-adenosyl-L-homocysteine + 3 H(+) [RHEA:42652]
Member. Genes: BDW02DRAFT_573480 (A0A6A5K169)
  [3Fe-4S](1+)-[protein] + Fe(2+)-[Dph3] = [3Fe-4S](0)-[protein] + Fe(3+)-[Dph3] [RHEA:71235]
  2 [3Fe-4S](0)-[protein] + 2 Fe(2+)-[Dph3] + NADH = 2 [4Fe-4S](1+)-[protein] + 2 [Dph3] + NAD(+) + H(+) [RHEA:71239]
Other members. Genes: BDW02DRAFT_503816 (A0A6A5K6A2), BDW02DRAFT_493230 (A0A6A5KQ91)
